Organism: Pseudorhizobium banfieldiae. Proteins placed by automatic annotation (unreviewed entries).

Sub-pathway: (S)-malate from isocitrate
Step 2 of 2: malate synthase (EC 2.3.3.9). Genes: glcB (NT26_3880, L0NMQ1), glcB (NT26_p10250, L0NNP7)
  glyoxylate + acetyl-CoA + H2O = (S)-malate + CoA + H(+) [RHEA:18181]

Pathway: glyoxylate cycle (carbohydrate metabolism) in Pseudorhizobium banfieldiae.
